# Solute transport > carrier-mediated transport > phosphate transporter (PHT2)

Organism: Spirodela polyrhiza
Source: MapMan bin assignment (MapMan store resource 545)

Genes assigned to this bin (1):
- spipo13g0035900

Identifier: 24.2.17
Parent bin: Solute transport > carrier-mediated transport
